A KEGG organism pathway
Organism: Vulcanisaeta distributa (Prokaryotes > Archaea > Thermoproteota > Vulcanisaeta)
Genes are placed on KEGG's reference pathway by orthology. The organism may not use every step.

## Reaction sequence 1 (genes listed for only part of it)
Step 1: Chorismate => 3-[(1-Carboxyvinyl)oxy]benzoate. Reaction R10666. No gene is listed for this step.
Step 2: 3-[(1-Carboxyvinyl)oxy]benzoate => 6-Amino-6-deoxyfutalosine. S-Adenosyl-L-methionine + 3-[(1-Carboxyvinyl)oxy]benzoate + H2O <=> 6-Amino-6-deoxyfutalosine + L-Methionine + HCO3- (R10667, EC 2.5.1.120). Catalysed by aminodeoxyfutalosine synthase: Vdis_0278.
Step 3: 6-Amino-6-deoxyfutalosine => Dehypoxanthine futalosine. Reaction R10668. No gene is listed for this step.
Step 4: Dehypoxanthine futalosine => Cyclic dehypoxanthine futalosine. Dehypoxanthine futalosine + S-Adenosyl-L-methionine <=> Cyclic dehypoxanthine futalosine + 5'-Deoxyadenosine + L-Methionine (R08588, EC 1.21.98.1). Catalysed by cyclic dehypoxanthinyl futalosine synthase: Vdis_0277.
Step 5: Cyclic dehypoxanthine futalosine => 1,4-Dihydroxy-6-naphthoate. Cyclic dehypoxanthine futalosine <=> 1,4-Dihydroxy-6-naphthoate + Glycerone (R08589, EC 4.1.99.29). Catalysed by 5,8-dihydroxy-2-naphthoate synthase: Vdis_0280.

## Further reactions
  2-Methoxy-6-all-trans-polyprenyl-1,4-benzoquinol => 5-Methoxy-2-methyl-3-(all-trans-polyprenyl)benzene-1,4-diol. S-Adenosyl-L-methionine + 2-Methoxy-6-all-trans-polyprenyl-1,4-benzoquinol <=> S-Adenosyl-L-homocysteine + 5-Methoxy-2-methyl-3-(all-trans-polyprenyl)benzene-1,4-diol (R09737, EC 2.1.1.201). Catalysed by demethylmenaquinone methyltransferase / 2-methoxy-6-polyprenyl-1,4-benzoquinol methylase: Vdis_2193.
  1,4-Dihydroxy-2-naphthoate + all-trans-Polyprenyl diphosphate => Demethylmenaquinol. all-trans-Polyprenyl diphosphate + 1,4-Dihydroxy-2-naphthoate <=> Demethylmenaquinol + Diphosphate + CO2 (R10757, EC 2.5.1.74). Catalysed by 1,4-dihydroxy-2-naphthoate polyprenyltransferase: Vdis_1427, Vdis_2430.
  Demethylmenaquinol => Menaquinol. Demethylmenaquinol + S-Adenosyl-L-methionine <=> Menaquinol + S-Adenosyl-L-homocysteine (R09736, EC 2.1.1.163). Catalysed by demethylmenaquinone methyltransferase / 2-methoxy-6-polyprenyl-1,4-benzoquinol methylase: Vdis_2193.
  4-Hydroxy-3-polyprenylbenzoate => 2-Polyprenylphenol. 2-Polyprenylphenol + CO2 <=> 4-Hydroxy-3-polyprenylbenzoate (R04985, EC 4.1.1.98). Catalysed by 4-hydroxy-3-polyprenylbenzoate decarboxylase: Vdis_1428; flavin prenyltransferase: Vdis_0046.
  2-Polyprenyl-6-methoxy-1,4-benzoquinone + S-Adenosyl-L-methionine <=> 2-Polyprenyl-3-methyl-6-methoxy-1,4-benzoquinone + S-Adenosyl-L-homocysteine (R08774). Catalysed by demethylmenaquinone methyltransferase / 2-methoxy-6-polyprenyl-1,4-benzoquinol methylase: Vdis_2193.

The pathway described above: Ubiquinone and other terpenoid-quinone biosynthesis - Vulcanisaeta distributa
KEGG pathway vdi00130
Class: Metabolism > Metabolism of cofactors and vitamins

Ubiquinone (UQ), also called coenzyme Q, and plastoquinone (PQ) are electron carriers in oxidative phosphorylation and photosynthesis, respectively. The quinoid nucleus of ubiquinone is derived from the shikimate pathway; 4-hydroxybenzoate is directly formed from chorismate in bacteria, while it can be formed from either chorismate or tyrosine in yeast. The following biosynthesis of terpenoid moiety involves reactions of prenylation, decarboxylation, and three hydroxylations alternating with three methylations. The order of these reactions are somewhat different between bacteria and yeast. Phylloquinone (vitamin K1), menaquinone (vitamin K2), and tocopherol (vitamin E) are fat-soluble vitamins. Phylloquinone is a compound present in all photosynthetic plants serving as a cofactor for photosystem I-mediated electron transport. Menaquinone is an obligatory component of the electron-transfer pathway in bacteria.
